Organism: Asarcornis scutulata. Proteins placed by automatic annotation (unreviewed entries).

Sub-pathway: L-asparagine from L-aspartate (L-Gln route)
Step 1 of 1: asparagine synthase (glutamine-hydrolyzing) (EC 6.3.5.4). Genes: Asns (ASASCU_R11642, A0A7K7L248)
  L-aspartate + L-glutamine + ATP + H2O = L-asparagine + L-glutamate + AMP + diphosphate + H(+) [RHEA:12228]

Pathway: L-asparagine biosynthesis (amino-acid biosynthesis) in Asarcornis scutulata.
